Organism: Cenchrus purpureus
Source: MapMan bin assignment (PLAZA 5.0)

Genes assigned to this bin (2):
- GWHGAORA047687
- GWHGAORA008071

MapMan bin: RNA processing > RNA modification > N6-threonylcarbamoylation > tRNA adenine-N6-methyltransferase
Identifier: 16.5.2.4
Parent bin: RNA processing > RNA modification > N6-threonylcarbamoylation
